A KEGG organism pathway
Organism: Eubacterium ventriosum (Prokaryotes > Bacteria > Clostridia > Eubacterium)
Derived from the reference map by orthology, which does not show that the pathway is active here.

[Reactions]
- L-Tyrosine => L-Tyrosyl-tRNA(Tyr). ATP + L-Tyrosine + tRNA(Tyr) <=> AMP + Diphosphate + L-Tyrosyl-tRNA(Tyr) (R02918, EC 6.1.1.1). Catalysed by tyrosyl-tRNA synthetase: tyrS (NQ558_08455).
- L-Alanine => L-Alanyl-tRNA. ATP + L-Alanine + tRNA(Ala) <=> AMP + Diphosphate + L-Alanyl-tRNA (R03038, EC 6.1.1.7). Catalysed by alanyl-tRNA synthetase: alaS (NQ558_08460).
- L-Arginine => L-Arginyl-tRNA(Arg). ATP + L-Arginine + tRNA(Arg) <=> AMP + Diphosphate + L-Arginyl-tRNA(Arg) (R03646, EC 6.1.1.19). Catalysed by arginyl-tRNA synthetase: argS (NQ558_07480).
- L-Asparagine => L-Asparaginyl-tRNA(Asn). ATP + L-Asparagine + tRNA(Asn) <=> AMP + Diphosphate + L-Asparaginyl-tRNA(Asn) (R03648, EC 6.1.1.22). Catalysed by asparaginyl-tRNA synthetase: asnS (NQ558_06035).
- L-Asparaginyl-tRNA(Asn) => L-Aspartyl-tRNA(Asn). L-Asparaginyl-tRNA(Asn) + L-Glutamate + Orthophosphate + ADP <=> L-Aspartyl-tRNA(Asn) + L-Glutamine + ATP + H2O (R04212, EC 6.3.5.6). Catalysed by aspartyl-tRNA(Asn)/glutamyl-tRNA(Gln) amidotransferase subunit A: gatA (NQ558_00470); aspartyl-tRNA(Asn)/glutamyl-tRNA(Gln) amidotransferase subunit B: gatB (NQ558_00465); aspartyl-tRNA(Asn)/glutamyl-tRNA(Gln) amidotransferase subunit C: gatC (NQ558_00475).
- L-Cysteine => L-Cysteinyl-tRNA(Cys). ATP + L-Cysteine + tRNA(Cys) <=> AMP + Diphosphate + L-Cysteinyl-tRNA(Cys) (R03650, EC 6.1.1.16). Catalysed by cysteinyl-tRNA synthetase: cysS (NQ558_10145).
- L-Glutamine => Glutaminyl-tRNA. ATP + L-Glutamine + tRNA(Gln) <=> AMP + Diphosphate + Glutaminyl-tRNA (R03652, EC 6.1.1.18). Catalysed by glutaminyl-tRNA synthetase: NQ558_09035.
- Glutaminyl-tRNA => L-Glutamyl-tRNA(Gln). Glutaminyl-tRNA + L-Glutamate + Orthophosphate + ADP <=> L-Glutamyl-tRNA(Gln) + L-Glutamine + ATP + H2O (R03905, EC 6.3.5.7). Catalysed by aspartyl-tRNA(Asn)/glutamyl-tRNA(Gln) amidotransferase subunit A: gatA; aspartyl-tRNA(Asn)/glutamyl-tRNA(Gln) amidotransferase subunit B: gatB; aspartyl-tRNA(Asn)/glutamyl-tRNA(Gln) amidotransferase subunit C: gatC.
- Glycine => Glycyl-tRNA(Gly). ATP + Glycine + tRNA(Gly) <=> AMP + Diphosphate + Glycyl-tRNA(Gly) (R03654, EC 6.1.1.14). Catalysed by glycyl-tRNA synthetase: NQ558_06230.
- L-Isoleucine => L-Isoleucyl-tRNA(Ile). ATP + L-Isoleucine + tRNA(Ile) <=> AMP + Diphosphate + L-Isoleucyl-tRNA(Ile) (R03656, EC 6.1.1.5). Catalysed by isoleucyl-tRNA synthetase: ileS (NQ558_00245).
- L-Leucine => L-Leucyl-tRNA. ATP + L-Leucine + tRNA(Leu) <=> AMP + Diphosphate + L-Leucyl-tRNA (R03657, EC 6.1.1.4). Catalysed by leucyl-tRNA synthetase: leuS (NQ558_07760).
- L-Lysine => L-Lysyl-tRNA. ATP + L-Lysine + tRNA(Lys) <=> AMP + Diphosphate + L-Lysyl-tRNA (R03658, EC 6.1.1.6). Catalysed by lysyl-tRNA synthetase, class II: lysS (NQ558_04460).
- L-Methionine => L-Methionyl-tRNA. ATP + L-Methionine + tRNA(Met) <=> AMP + Diphosphate + L-Methionyl-tRNA (R03659, EC 6.1.1.10). Catalysed by methionyl-tRNA synthetase: metG (NQ558_02030).
- L-Methionyl-tRNA + 10-Formyltetrahydrofolate <=> Tetrahydrofolate + N-Formylmethionyl-tRNA (R03940, EC 2.1.2.9). Catalysed by methionyl-tRNA formyltransferase: fmt (NQ558_10050).
- L-Phenylalanine => L-Phenylalanyl-tRNA(Phe). ATP + L-Phenylalanine + tRNA(Phe) <=> AMP + Diphosphate + L-Phenylalanyl-tRNA(Phe) (R03660, EC 6.1.1.20). Catalysed by phenylalanyl-tRNA synthetase alpha chain: pheS (NQ558_07635); phenylalanyl-tRNA synthetase beta chain: pheT (NQ558_07640).
- L-Proline => L-Prolyl-tRNA(Pro). ATP + L-Proline + tRNA(Pro) <=> AMP + Diphosphate + L-Prolyl-tRNA(Pro) (R03661, EC 6.1.1.15). Catalysed by prolyl-tRNA synthetase: NQ558_00855.
- L-Serine => L-Seryl-tRNA(Ser). ATP + L-Serine + tRNA(Ser) <=> AMP + Diphosphate + L-Seryl-tRNA(Ser) (R03662, EC 6.1.1.11). Catalysed by seryl-tRNA synthetase: serS (NQ558_02315).
- L-Threonine => L-Threonyl-tRNA(Thr). ATP + L-Threonine + tRNA(Thr) <=> AMP + Diphosphate + L-Threonyl-tRNA(Thr) (R03663, EC 6.1.1.3). Catalysed by threonyl-tRNA synthetase: thrS (NQ558_09445).
- L-Tryptophan => L-Tryptophanyl-tRNA(Trp). ATP + L-Tryptophan + tRNA(Trp) <=> AMP + Diphosphate + L-Tryptophanyl-tRNA(Trp) (R03664, EC 6.1.1.2). Catalysed by tryptophanyl-tRNA synthetase: trpS (NQ558_11695).
- L-Valine => L-Valyl-tRNA(Val). ATP + L-Valine + tRNA(Val) <=> AMP + Diphosphate + L-Valyl-tRNA(Val) (R03665, EC 6.1.1.9). Catalysed by valyl-tRNA synthetase: NQ558_06660.
- L-Aspartate => L-Aspartyl-tRNA(Asp). tRNA(Asp) + L-Aspartate + ATP <=> L-Aspartyl-tRNA(Asp) + Diphosphate + AMP (R05577, EC 6.1.1.12). Catalysed by aspartyl-tRNA synthetase: aspS (NQ558_00570), aspS (NQ558_09280).
- L-Glutamate => L-Glutamyl-tRNA(Glu). tRNA(Glu) + L-Glutamate + ATP <=> L-Glutamyl-tRNA(Glu) + Diphosphate + AMP (R05578, EC 6.1.1.17). Catalysed by glutamyl-tRNA synthetase: gltX (NQ558_11775).
- L-Serine => L-Seryl-tRNA(Sec). ATP + L-Serine + tRNA(Sec) <=> AMP + Diphosphate + L-Seryl-tRNA(Sec) (R08218, EC 6.1.1.11). Catalysed by seryl-tRNA synthetase: serS.

[Other genes on the map]
- NQ558_10170: tRNA-Met [K14230]

This pathway is Aminoacyl-tRNA biosynthesis - Eubacterium ventriosum.
KEGG pathway evn00970
Class: Genetic Information Processing > Translation
